Sulfur metabolism - Haloferax gibbonsii
KEGG pathway hgi00920
Organism: Haloferax gibbonsii (Prokaryotes > Archaea > Methanobacteriota > Haloferax)
Projected from a reference pathway through KEGG orthologs, so not all of it need apply to this organism.
Only part of this genome's gene assignments is listed here.
Class: Metabolism > Energy metabolism

[Cysteine biosynthesis, serine => cysteine (module M00021, complete in this genome)]
1. L-Serine => O-Acetyl-L-serine. L-Serine + Acetyl-CoA <=> O-Acetyl-L-serine + CoA (R00586, EC 2.3.1.30). Catalysed by serine O-acetyltransferase: ABY42_09795.
2. O-Acetyl-L-serine + Hydrogen sulfide => L-Cysteine. O-Acetyl-L-serine + Hydrogen sulfide <=> L-Cysteine + Acetate (R00897, EC 2.5.1.47). Catalysed by cysteine synthase: ABY42_08065.

[Further reactions]
  3'-Phosphoadenylyl sulfate => Sulfite. Thioredoxin + 3'-Phosphoadenylyl sulfate <=> Thioredoxin disulfide + Sulfite + Adenosine 3',5'-bisphosphate (R02021, EC 1.8.4.8). Catalysed by phosphoadenosine phosphosulfate reductase: ABY42_05250, ABY42_05255.
  Thiosulfate => Tetrathionate. 2 Thiosulfate + Decylubiquinone <=> Tetrathionate + Decylubiquinol (R07177, EC 1.8.5.2). Catalysed by thiosulfate dehydrogenase (quinone) large subunit: ABY42_03635, ABY42_04410, ABY42_08515, ABY42_17575.
  Hydrogen sulfide => Polysulfide. n Hydrogen sulfide + n Quinone <=> Polysulfide + n Hydroquinone (R10152, EC 1.8.5.4). Catalysed by sulfide:quinone oxidoreductase: ABY42_00500.
  Thiosulfate => Sulfite. Thiosulfate + Cyanide ion <=> Sulfite + Thiocyanate (R01931, EC 2.8.1.1). Catalysed by thiosulfate/3-mercaptopyruvate sulfurtransferase: ABY42_00115, ABY42_00120; thiosulfate sulfurtransferase: ABY42_02555.
  L-Homoserine => O-Succinyl-L-homoserine. Succinyl-CoA + L-Homoserine <=> CoA + O-Succinyl-L-homoserine (R01777, EC 2.3.1.46). Catalysed by homoserine O-acetyltransferase/O-succinyltransferase: ABY42_14950.

[Other genes on the map]
  ABY42_07800: nitrate ABC transporter ATP-binding protein [K15555; EC 7.6.2.14]
  ABY42_17935: nitrate ABC transporter ATP-binding protein [K15555; EC 7.6.2.14]

[Modules complete in this genome]
  Cysteine biosynthesis, serine => cysteine (M00021)
